L-arabinose degradation via L-ribulose in Indolivaga alginatilytica

Class: Carbohydrate degradation. Proteins placed by automatic annotation (unreviewed entries).

Sub-pathway: D-xylulose 5-phosphate from L-arabinose (bacterial route)
Step 1 of 3: L-arabinose isomerase (EC 5.3.1.4). Genes: araA (CLV62_13045, A0A2V3PJ63)
  beta-L-arabinopyranose = L-ribulose [RHEA:14821]
Step 2 of 3: ribulokinase (EC 2.7.1.16). Genes: CLV62_13046 (A0A2V3PM13)
  L-ribulose + ATP = L-ribulose 5-phosphate + ADP + H(+) [RHEA:22072]
